Transport in Corynebacterium ciconiae DSM 44920
Subsystem of EMBL GEMs Corynebacterium ciconiae DSM 44920, a genome-scale metabolic model of Corynebacterium ciconiae DSM 44920. It holds 80 reactions and 57 genes.
The model file names no subsystems; reactions are grouped by the subsystem or pathway that their identifiers have in BiGG, VMH, KEGG or MetaCyc, so a group may be only a fragment of its pathway.

- H+ [extracellular space] + 2-Phosphoglycolate [extracellular space] <-> 2-Phosphoglycolate [cytosol] + H+ [cytosol]. 2 Phosphoglycolate transport inout via proton symport, no gene assigned.
- L Arabinitol [extracellular space] <-> L Arabinitol [cytosol]. L arabinitol transport via passive diffusion, no gene assigned.
- Acetyl-cystine-bimane [cytosol] <-> Acetyl-cystine-bimane [extracellular space]. ACYSBMNt, no gene assigned.
- L-Aspartate [extracellular space] + H+ [extracellular space] <-> L-Aspartate [cytosol] + H+ [cytosol]. L aspartate reversible transport via proton symport, encoded by WP_018019022.1.
- Beta-Alanine [extracellular space] + H+ [extracellular space] -> Beta-Alanine [cytosol] + H+ [cytosol]. Beta Alanine transport in via proton symport, encoded by WP_018020226.1.
- Bimane [cytosol] <-> Bimane [extracellular space]. BMNt, no gene assigned.
- ATP [cytosol] + Cadmium [cytosol] + H2O [cytosol] -> ADP [cytosol] + H+ [cytosol] + Phosphate [cytosol] + Cadmium [extracellular space]. Cadmium transport out via ABC system (EC 3.6.3.46), encoded by WP_026161217.1.
- Cadmium [cytosol] + H+ [extracellular space] + Potassium [extracellular space] -> H+ [cytosol] + Potassium [cytosol] + Cadmium [extracellular space]. Cadminum transport out via antiport, encoded by WP_026161488.1.
- Phosphoenolpyruvate [cytosol] + Cellobiose [extracellular space] -> Pyruvate [periplasm] + 6pgg c [cytosol]. Cellobiose transport via PEP:Pyr PTS, no gene assigned.
- ATP [cytosol] + H2O [cytosol] + Choline [extracellular space] -> ADP [cytosol] + Choline [cytosol] + H+ [cytosol] + Phosphate [cytosol]. Choline transport via ABC system, encoded by WP_018019524.1 and WP_018019525.1 and WP_018019526.1 and WP_018019527.1.
- Co2+ [cytosol] <-> Co2+ [extracellular space]. Cobalt (Co+2) transport via diffusion (extracellular to cytoplasm), encoded by WP_018020045.1.
- Cytidine [extracellular space] + H+ [extracellular space] -> Cytidine [cytosol] + H+ [cytosol]. Cytidine transport in via proton symport, encoded by WP_018018782.1.
- H+ [extracellular space] + Diacetyl [cytosol] -> H+ [cytosol] + Diacetyl [extracellular space]. Diacetyl transport out via proton antiport, no gene assigned.
- D-Alanine [extracellular space] + H+ [extracellular space] <-> D-Alanine [cytosol] + H+ [cytosol]. D-alanine transport via proton symport, encoded by WP_018019133.1 or WP_018020510.1.
- Dodecanoate (n-C12:0) [periplasm] + H+ [periplasm] -> Dodecanoate (n-C12:0) [cytosol] + H+ [cytosol]. Dodecanoate transport via proton symport, no gene assigned.
- H+ [extracellular space] + Dextrin [extracellular space] -> H+ [cytosol] + Dextrin [cytosol]. Dextrin transport in via proton symport, no gene assigned.
- Dihydroxyacetone [extracellular space] <-> Dihydroxyacetone [cytosol]. Dihydroxyacetone transport via facilitated diffusion, no gene assigned.
- ATP [cytosol] + H2O [cytosol] + Cys-Gly [extracellular space] -> ADP [cytosol] + Cys-Gly [cytosol] + H+ [cytosol] + Phosphate [cytosol]. Dipeptide transport via ABC system  cgly, encoded by WP_018018930.1 and WP_018020238.1 and WP_018020240.1 and WP_026161314.1.
- H+ [extracellular space] + D-Serine [extracellular space] <-> H+ [cytosol] + D-Serine [cytosol]. D-serine transport via proton symport, encoded by WP_018020510.1.
- ATP [cytosol] + H2O [cytosol] + Fe2+ [extracellular space] -> ADP [cytosol] + Fe2+ [cytosol] + H+ [cytosol] + Phosphate [cytosol]. Iron (II) transport via ABC system, encoded by WP_018018811.1 and WP_018019163.1.
- ATP [cytosol] + H2O [cytosol] + Fe3+ [extracellular space] -> ADP [cytosol] + Fe3+ [cytosol] + H+ [cytosol] + Phosphate [cytosol]. Iron (III) transport via ABC system (EC 3.6.3.30), encoded by WP_018018811.1 and WP_018019163.1.
- ATP [cytosol] + H2O [cytosol] + 2 Citrate [extracellular space] + Fe3+ [extracellular space] -> ADP [cytosol] + 2 Citrate [cytosol] + Fe3+ [cytosol] + H+ [cytosol] + Phosphate [cytosol]. Iron  III  dicitrate transport via ABC system, encoded by WP_018018798.1 and WP_018019538.1 and WP_026161413.1.
- H+ [extracellular space] + Folate [extracellular space] <-> H+ [cytosol] + Folate [cytosol]. Folate transport via proton simport, no gene assigned.
- Formate [extracellular space] + H+ [extracellular space] -> Formate [cytosol] + H+ [cytosol]. Formate transport in via proton symport, encoded by WP_018018823.1.
- Phosphoenolpyruvate [cytosol] + D-Fructose [extracellular space] -> D-Fructose 1-phosphate [cytosol] + Pyruvate [cytosol]. D-fructose transport via PEP:Pyr PTS, encoded by WP_018020397.1 or (WP_018020397.1 and WP_018020400.1) or (WP_018020396.1 and WP_018020397.1 and WP_018020400.1).
- D-Fructose [periplasm] + H+ [periplasm] -> D-Fructose [cytosol] + H+ [cytosol]. D-fructose transport in via proton symport (periplasm), encoded by WP_083878210.1.
- ATP [cytosol] + H2O [cytosol] + D-Glucose [extracellular space] -> ADP [cytosol] + D-Glucose [cytosol] + H+ [cytosol] + Phosphate [cytosol]. D-glucose transport via ABC system (EC 3.6.3.17), encoded by WP_018019953.1 and WP_018020110.1 and WP_018020111.1.
- H+ [extracellular space] + D Gluconate [extracellular space] -> H+ [cytosol] + D Gluconate [cytosol]. D gluconate transport via proton symport, encoded by WP_018018343.1 or WP_018018854.1.
- D-Gluconate [extracellular space] + H+ [extracellular space] <-> D-Gluconate [cytosol] + H+ [cytosol]. D-gluconate transport via proton symport, reversible, encoded by WP_018018343.1 or WP_018018854.1.
- D-Glucuronate [extracellular space] + H+ [extracellular space] <-> D-Glucuronate [cytosol] + H+ [cytosol]. D-glucuronate transport via proton symport, reversible, no gene assigned.
- ATP [cytosol] + H2O [cytosol] + L-Glutamine [extracellular space] -> ADP [cytosol] + L-Glutamine [cytosol] + H+ [cytosol] + Phosphate [cytosol]. L-glutamine transport via ABC system (EC 3.6.3.21), no gene assigned.
- ATP [cytosol] + H2O [cytosol] + L-Glutamate [extracellular space] -> ADP [cytosol] + L-Glutamate [cytosol] + H+ [cytosol] + Phosphate [cytosol]. L-glutamate transport via ABC system (EC 3.6.3.21), encoded by WP_018019907.1 and WP_018019908.1.
- L-Glutamate [extracellular space] + H+ [extracellular space] <-> L-Glutamate [cytosol] + H+ [cytosol]. L glutamate transport via proton symport  reversible, encoded by WP_018019022.1.
- L-Glutamate [extracellular space] + Sodium [extracellular space] -> L-Glutamate [cytosol] + Sodium [cytosol]. Na+/glutamate symport, encoded by WP_018019022.1.
- Glycerol 3-phosphate [extracellular space] + H+ [extracellular space] -> Glycerol 3-phosphate [cytosol] + H+ [cytosol]. Glycerol 3 phosphate transport in via proton symport, encoded by WP_026161252.1.
- ATP [cytosol] + H2O [cytosol] + Glycine betaine [extracellular space] -> ADP [cytosol] + Glycine betaine [cytosol] + H+ [cytosol] + Phosphate [cytosol]. Glycine betaine transport via ABC system, encoded by WP_018019524.1 and WP_018019525.1 and WP_018019526.1 and WP_018019527.1.
- Glycine betaine [extracellular space] + H+ [extracellular space] <-> Glycine betaine [cytosol] + H+ [cytosol]. Glycine betaine transport via proton symport, reversible, encoded by WP_018019265.1.
- Phosphate [cytosol] + Glycerol 3-phosphate [extracellular space] -> Glycerol 3-phosphate [cytosol] + Phosphate [extracellular space]. Glycerol-3-phosphate : phosphate antiporter, encoded by WP_026161252.1.
- Glycerol [extracellular space] -> Glycerol [cytosol]. Glycerol transport via uniport (facilitated diffusion), encoded by WP_018019056.1.
- Hg2+ [extracellular space] <-> Hg2+ [cytosol]. Mercury transport, encoded by WP_018018336.1.
- Indole 3 acetaldehyde [cytosol] <-> Indole 3 acetaldehyde [extracellular space]. Indoleacetaldehyde transport  extracellular, no gene assigned.
- H+ [extracellular space] + L-Isoleucine [extracellular space] <-> H+ [cytosol] + L-Isoleucine [cytosol]. L isoleucine reversible transport via proton symport, encoded by WP_018018981.1.
- H+ [extracellular space] + Myo-Inositol [extracellular space] <-> H+ [cytosol] + Myo-Inositol [cytosol]. Inositol transport in via proton symport, no gene assigned.
- H+ [extracellular space] + L-Leucine [extracellular space] <-> H+ [cytosol] + L-Leucine [cytosol]. L leucine reversible transport via proton symport, encoded by WP_018018981.1.
- L-Leucine [periplasm] + Sodium [periplasm] <-> L-Leucine [cytosol] + Sodium [cytosol]. L-leucine transport in via sodium symport, encoded by WP_018018981.1.
- L-Lactate [cytosol] + H+ [extracellular space] -> H+ [cytosol] + L-Lactate [extracellular space]. L LACt3, encoded by WP_083878270.1.
- ATP [cytosol] + H2O [cytosol] + Maltose [extracellular space] -> ADP [cytosol] + H+ [cytosol] + Maltose [cytosol] + Phosphate [cytosol]. Maltose transport via ABC system (EC 3.6.3.19), encoded by WP_018019953.1 and WP_018020110.1 and WP_018020111.1.
- ATP [cytosol] + H2O [cytosol] + Maltoheptaose [extracellular space] -> ADP [cytosol] + H+ [cytosol] + Maltoheptaose [cytosol] + Phosphate [cytosol]. MALTHPabc, encoded by WP_018019953.1 and WP_018020110.1 and WP_018020111.1.
- Phosphoenolpyruvate [cytosol] + D-Mannose [extracellular space] -> D-Mannose 6-phosphate [cytosol] + Pyruvate [cytosol]. D-mannose transport via PEP:Pyr PTS, encoded by WP_018019302.1 or (WP_018019302.1 and WP_018020396.1 and WP_018020400.1).
- ATP [cytosol] + H2O [cytosol] + L-Methionine [extracellular space] -> ADP [cytosol] + H+ [cytosol] + L-Methionine [cytosol] + Phosphate [cytosol]. L-methionine transport via ABC system, encoded by (WP_018019197.1 and WP_018020051.1 and WP_018020052.1) or (WP_018020051.1 and WP_018020052.1 and WP_018020053.1).
- Magnesium [extracellular space] -> Magnesium [cytosol]. Magnesium transport in/out via permease (no H+), encoded by WP_018020045.1 or WP_026161535.1.
- H+ [extracellular space] + Mn2+ [extracellular space] -> H+ [cytosol] + Mn2+ [cytosol]. Manganese transport in via proton symport, encoded by WP_018018530.1.
- Sodium [cytosol] + 2 H+ [extracellular space] -> 2 H+ [cytosol] + Sodium [extracellular space]. Sodium proton antiporter (H:NA is 2), encoded by WP_018019515.1.
- H+ [extracellular space] + Nitrate [extracellular space] -> H+ [cytosol] + Nitrate [cytosol]. Nitrate transport in via proton symport, no gene assigned.
- H+ [periplasm] + Undecaprenyl diphosphate galactose-rhamnose-mannose-abequose-acetyl [cytosol] -> H+ [cytosol] + Undecaprenyl diphosphate galactose-rhamnose-mannose-abequose-acetyl [periplasm]. O-antigen unit (O5) translocase, no gene assigned.
- Undecaprenyl diphosphate galactose-rhamnose-mannose-abequose-acetyl [periplasm] -> Undecaprenyl diphosphate galactose-rhamnose-mannose-abequose-acetyl [extracellular space]. O-antigen unit (O5) translocase, no gene assigned.
- Phthiocerol dimycocerosate A (Mtb) [cytosol] -> Phthiocerol dimycocerosate A (Mtb) [extracellular space]. Pdima translocase, no gene assigned.
- ATP [cytosol] + H2O [cytosol] + Phosphate [extracellular space] -> ADP [cytosol] + H+ [cytosol] + 2 Phosphate [cytosol]. Phosphate transport via ABC system (EC 3.6.3.27), encoded by WP_018020453.1.
- 3 Sodium [extracellular space] + Phosphate [extracellular space] -> 3 Sodium [cytosol] + Phosphate [cytosol]. Phosphate transport in/out via three Na+ symporter, encoded by WP_018019273.1 or WP_018019390.1.
- ATP [cytosol] + H2O [cytosol] + L-Proline [extracellular space] -> ADP [cytosol] + H+ [cytosol] + Phosphate [cytosol] + L-Proline [cytosol]. L-proline transport via ABC system, encoded by WP_018019524.1 and WP_018019525.1 and WP_018019526.1 and WP_018019527.1.
- H+ [extracellular space] + Raffinose [extracellular space] -> H+ [cytosol] + Raffinose [cytosol]. Raffinose transport in via proton symport, no gene assigned.
- ATP [cytosol] + H2O [cytosol] + D-Ribose [extracellular space] -> ADP [cytosol] + H+ [cytosol] + Phosphate [cytosol] + D-Ribose [cytosol]. D-ribose transport via ABC system (EC 3.6.3.17), encoded by WP_018019953.1 and WP_018020110.1 and WP_018020111.1.
- H+ [extracellular space] + L-Serine [extracellular space] <-> H+ [cytosol] + L-Serine [cytosol]. L serine reversible transport via proton symport, encoded by WP_018019661.1.
- H+ [extracellular space] + Shikimate [extracellular space] <-> H+ [cytosol] + Shikimate [cytosol]. SKMt2, encoded by WP_018018852.1.
- ATP [cytosol] + H2O [cytosol] + Spermidine [extracellular space] -> ADP [cytosol] + H+ [cytosol] + Phosphate [cytosol] + Spermidine [cytosol]. Spermidine transport via ABC system (EC 3.6.3.31), no gene assigned.
- Sulfur [extracellular space] <-> Sulfur [cytosol]. Sulfur diffusion, spontaneous (no gene).
- H+ [cytosol] + Succinate [cytosol] -> H+ [extracellular space] + Succinate [extracellular space]. Succinate efflux via proton symport, encoded by WP_018018472.1.
- Phosphoenolpyruvate [cytosol] + Sucrose [extracellular space] -> Pyruvate [cytosol] + Sucrose 6-phosphate [cytosol]. Sucrose transport via PEP:Pyr PTS, no gene assigned.
- ATP [cytosol] + H2O [cytosol] + Taurine [extracellular space] -> ADP [cytosol] + H+ [cytosol] + Phosphate [cytosol] + Taurine [cytosol]. Taurine transport via ABC system (EC 3.6.3.36), no gene assigned.
- H+ [extracellular space] + Thymidine [extracellular space] -> H+ [cytosol] + Thymidine [cytosol]. Thymidine transport in via proton symport, encoded by WP_018018782.1.
- H+ [extracellular space] + L-Threonine [extracellular space] <-> H+ [cytosol] + L-Threonine [cytosol]. L threonine reversible transport via proton symport, encoded by WP_083878236.1.
- ATP [cytosol] + H2O [cytosol] + Trehalose [extracellular space] -> ADP [cytosol] + H+ [cytosol] + Phosphate [cytosol] + Trehalose [cytosol]. Trehalose  transport via ABC system, encoded by WP_018019953.1 and WP_018020110.1 and WP_018020111.1.
- H+ [extracellular space] + Uracil [extracellular space] -> H+ [cytosol] + Uracil [cytosol]. Uracil transport in via proton symport, encoded by WP_018020394.1.
- H+ [extracellular space] + Urate [extracellular space] <-> H+ [cytosol] + Urate [cytosol]. Urate permease, encoded by WP_018018971.1.
- H+ [extracellular space] + L-Valine [extracellular space] <-> H+ [cytosol] + L-Valine [cytosol]. L valine reversible transport via proton symport, encoded by WP_018018981.1.
- H+ [extracellular space] + Xanthine [extracellular space] -> H+ [cytosol] + Xanthine [cytosol]. Xanthine transport in via proton symport, encoded by WP_018018971.1.
- ATP [cytosol] + H2O [cytosol] + Cu2+ [extracellular space] -> ADP [cytosol] + Cu2+ [cytosol] + H+ [cytosol] + Phosphate [cytosol]. Copper transport via ABC system (EC 3.6.3.4), encoded by WP_051067206.1.
- ATP [cytosol] + Cu2+ [cytosol] + H2O [cytosol] -> ADP [cytosol] + H+ [cytosol] + Phosphate [cytosol] + Cu2+ [extracellular space]. Copper export via ATPase (EC 3.6.3.4), encoded by WP_051067206.1.
- Zinc [cytosol] + H+ [extracellular space] + Potassium [extracellular space] -> H+ [cytosol] + Potassium [cytosol] + Zinc [extracellular space]. Zinc transport out via antiport, encoded by WP_026161488.1.
- ATP [cytosol] + H2O [cytosol] + Zinc [extracellular space] -> ADP [cytosol] + H+ [cytosol] + Phosphate [cytosol] + Zinc [cytosol]. Zinc transport via ABC system (EC 3.6.3.5), no gene assigned.